Basal transcription factors - Falco cherrug (Saker falcon)
KEGG pathway fch03022
Organism: Falco cherrug (Saker falcon) (Eukaryotes > Animals > Birds > Falconiformes)
Genes are placed on KEGG's reference pathway by orthology. The organism may not use every step.
Class: Genetic Information Processing > Transcription

Genes:
* GTF2A1 (102049703): transcription initiation factor IIA subunit 1 [K03122]
* GTF2A1L (102052717): LOW QUALITY PROTEIN: TFIIA-alpha and beta-like factor [K03122]
* GTF2A2 (102054257): transcription initiation factor IIA subunit 2 [K03123]
* GTF2B (102047428): transcription initiation factor IIB [K03124]
* TBPL2 (102049002): TATA box-binding protein-like protein 2 [K03120]
* TBPL1 (102052523): TATA box-binding protein-like protein 1 isoform X1 [K03120]
* TBP (102048257): TATA-box-binding protein [K03120]
* TAF1 (102048024): LOW QUALITY PROTEIN: transcription initiation factor TFIID subunit 1 [K03125; EC 2.3.1.48, 2.7.11.1]
* TAF2 (102053565): transcription initiation factor TFIID subunit 2 isoform X2 [K03128]
* TAF7L (102049534): transcription initiation factor TFIID subunit 7-like [K03132]
* TAF8 (102059999): transcription initiation factor TFIID subunit 8 [K14649]
* TAF3 (102056063): transcription initiation factor TFIID subunit 3 isoform X1 [K14650]
* TAF10 (114017437): transcription initiation factor TFIID subunit 10 [K03134]
* TAF5L (102058653): TAF5-like RNA polymerase II p300/CBP-associated factor-associated factor 65 kDa subunit 5L [K03130]
* TAF5 (102053982): transcription initiation factor TFIID subunit 5 [K03130]
* TAF4 (102049726): transcription initiation factor TFIID subunit 4 [K03129]
* TAF4B (102060007): transcription initiation factor TFIID subunit 4B [K03129]
* 106631514: transcription initiation factor TFIID subunit 4-like isoform X1 [K03129]
* TAF12 (102056184): transcription initiation factor TFIID subunit 12 isoform X1 [K03126]
* TAF9B (106631296): transcription initiation factor TFIID subunit 9B [K14535]
* TAF11 (102046624): transcription initiation factor TFIID subunit 11 [K03135]
* TAF13 (102054195): transcription initiation factor TFIID subunit 13 [K03127]
* TAF15 (102050572): TATA-binding protein-associated factor 2N [K14651]
* GTF2E1 (102049739): general transcription factor IIE subunit 1 [K03136]
* 102059345: LOW QUALITY PROTEIN: general transcription factor IIE subunit 1-like [K03136]
* GTF2E2 (102048756): transcription initiation factor IIE subunit beta isoform X2 [K03137]
* GTF2F2 (102053500): general transcription factor IIF subunit 2 [K03139; EC 5.6.2.-]
* GTF2H1 (102056792): general transcription factor IIH subunit 1 isoform X1 [K03141]
* GTF2H2 (102057779): general transcription factor IIH subunit 2 isoform X1 [K03142]
* GTF2H3 (102047449): general transcription factor IIH subunit 3 [K03143]
* ERCC3 (102058333): general transcription and DNA repair factor IIH helicase subunit XPB [K10843; EC 5.6.2.4]
* ERCC2 (102046880): general transcription and DNA repair factor IIH helicase subunit XPD [K10844; EC 5.6.2.3]
* GTF2H5 (102047562): general transcription factor IIH subunit 5 [K10845]
* CDK7 (102046068): cyclin-dependent kinase 7 isoform X1 [K02202; EC 2.7.11.22, 2.7.11.23]
* MNAT1 (102046307): CDK-activating kinase assembly factor MAT1 isoform X1 [K10842]
* CCNH (102046357): cyclin-H [K06634]
* GTF2I (102059911): general transcription factor II-I isoform X1 [K03121]
